# Paecilomyces variotii (Byssochlamys spectabilis) CBS 101075 (Paevar1)

Carbohydrate-active enzymes of this genome, by CAZy family (JGI protein ids).
Taxonomy ID: 264951
Lineage: cellular organisms; Eukaryota; Opisthokonta; Fungi; Dikarya; Ascomycota; saccharomyceta; Pezizomycotina; leotiomyceta; Eurotiomycetes; Eurotiomycetidae; Eurotiales; Thermoascaceae; Paecilomyces
PMID: 30619145
Glycoside Hydrolases (GH) in 150 proteins; GlycosylTransferases (GT) in 84 proteins; Polysaccharide Lyases (PL) in 2 proteins; Carbohydrate Esterases (CE) in 13 proteins; Auxiliary Activitys (AA) in 42 proteins; Carbohydrate-Binding Modules (CBM) in 29 proteins

GH2
  195722
  464474
  404316
GH3
  22261
  255278
  305813
  241566
  508403
  159657
  471469
GH5
  320109
  485507
  298016
  82213
  478978
  174844
  512203
  472187
  13497
GH11
  489048
GH12
  78388
GH13
  442636
  407339
  296127
  471055
  409647
  482601
  502588
  484594
GH13+GH133
  460083
GH13+GT5
  396135
  520472
  406560
GH15
  300654
  510875
GH15+CBM20
  488305
GH16
  480937
  250046
  471760
  505719
  289318
  400770
  146702
  398073
  403365
GH17
  509858
  512750
  265163
  333640
GH18
  51368
  473575
  468298
  464382
  488650
  388316
GH18+CBM18+GH18
  394629
GH20
  46451
  441316
GH27
  111189
GH27+CBMnc
  128677
GH28
  485398
  321200
  255913
  306676
  318675
  529809
GH31
  207029
  319849
  51272
  187880
  509781
GH32
  442042
GH35
  456759
  501496
GH36
  398580
  459589
GH37
  509822
GH38
  449951
GH43
  510897
  481165
  443821
  131392
  245168
  444008
  403517
GH43+CBM91
  199155
GH47
  510325
  485377
  89465
  509790
  481629
GH51
  460838
  395581
GH53
  136527
GH55
  449634
  399692
  447522
GH63
  76175
GH64
  115237
GH65+CBMnc
  29616
GH67
  399478
GH71
  402747
  488800
  530818
GH71+CBM24+CBM24+CBM24
  493044
GH72
  15454
  405298
  511019
GH72+CBM43
  182001
  407150
  93154
GH75
  100071
GH76
  460072
  107626
  183917
  487456
  476122
GH78
  508518
  416010
GH79
  462182
  146655
GH81
  462301
GH92
  489872
  464598
  268626
  510630
  261036
GH93
  395862
GH125
  299134
GH127
  467862
GH128
  125205
GH132
  103959
  444995
GH154
  495805
GHnc
  513519
  172966
  441570
  211901
  158241
GT1
  87438
  399487
  136329
  443286
  50962
GT2
  509593
  330778
  485109
  486241
  470130
  503776
  233385
  503486
  492145
  402696
  404933
  395020
  249236
  285064
GT3
  448065
GT4
  479009
  136565
  227326
  484305
  484716
GT8
  504426
  394959
  153402
  278315
  510612
GT15
  112576
  39004
  152315
GT20
  449055
  475203
  446124
  320784
  212420
  514471
GT21
  484842
GT22
  479376
  485542
  423183
  509199
GT24
  50722
GT31
  85685
  208429
GT32
  477435
  401026
  409792
  74494
GT33
  409973
GT34
  475997
  398862
GT35
  409132
GT39
  281219
  399348
  3536
GT41
  486797
GT48
  509860
GT50
  477451
GT57
  404235
  449735
GT58
  457469
GT59
  498390
GT62
  292130
  441568
  522357
GT66
  486012
GT69
  488408
GT71
  325975
  488070
GT76
  509349
GT90
  507238
  404915
GT91
  491623
GTnc
  484104
  409043
  113641
  488421
  474680
PL7
  451615
PL42
  213683
CE1
  444028
CE4
  465241
  509803
CE5
  447959
CE9
  246603
  506800
CE16
  440485
  446496
  81409
CEnc
  503368
  176850
  477168
AA1
  218423
  521917
  485795
  499292
  442676
  499128
  398613
  525406
  441790
  488445
  480050
AA2
  83045
  402006
AA3
  485823
  492106
  438351
  465022
  409245
  485158
  459871
  511431
  276252
  401723
  12690
  484997
  453037
  146183
  189601
  83232
  139101
  455156
  518660
AA4
  449564
  430612
  444948
AA6
  402715
  182852
AA7
  505276
AA9
  447740
AA11
  102340
  527083
  53028
CBM18+CBM18+GH18
  408678
CBM18+CE4
  301034
CBM18+GH16
  380180
  173201
CBM18+GH18
  511545
  518410
  495754
CBM21
  487012
CBM48
  516355
CBM48+GH13
  481337
CBM50
  293018
CBM50+CBM18+GH18+CBM50
  169150
CBM50+CBM50+CBM18+GH18
  455557
  293017
CBM50+CBM50+CBM50
  480445
CBM63
  506345
CBMnc
  73404